Organism: Velazquezella soli. Proteins placed by automatic annotation (unreviewed entries).

Sub-pathway: XMP from IMP
Step 1 of 1: IMP dehydrogenase (EC 1.1.1.205). Genes: guaB (F4695_000985, A0A7X0JHG3)
  IMP + NAD(+) + H2O = XMP + NADH + H(+) [RHEA:11708]

Pathway: XMP biosynthesis via de novo pathway (purine metabolism) in Velazquezella soli.
